Type III secretion system in Chromobacterium violaceum ATCC 12472

Genome GCF_000007705.1 (Betaproteobacteria); 24 of 37 orthologous groups present.

- FlgN, Flagellar biosynthesis/type III secretory pathway chaperone FlgN (COG3418): CV_RS04895 (WP_011134556.1, 154 aa)
- MltE, Lytic murein transglycosylase or regulatory protein (may contain LysM/invasin domain), includes type III secretion system proteins IagB/IpgF/YsaH (COG0741): CV_RS02815 (WP_011134130.1, 213 aa), CV_RS09930 (WP_011135582.1, 629 aa), CV_RS12930 (WP_011136188.1, 151 aa), CV_RS13060 (WP_011136212.1, 193 aa), CV_RS22955 (WP_227590038.1, 242 aa)
- LcrH, Type III secretion system chaperone LcrH/SycD/CesD/SicA/SscA/SscB, contains TPR repeats (COG6021): CV_RS12605 (WP_011136125.1, 161 aa)
- SctD, Type III secretion system inner ring protein YscD/PrgH/EscD/HrpQ, SctD family (COG6011): CV_RS12710 (WP_011136143.1, 407 aa)
- SctE, Type III secretion system needle tip translocon YopB/SipB/EspD/SseC/AopB, SctE family (COG5613): CV_RS12600 (WP_115610135.1, 503 aa)
- SctF, Type III secretion system needle protein YscF/PrgI/MxiH/EscF/SsaG, SctF family (COG6012): CV_RS11835 (WP_043597927.1, 80 aa), CV_RS12645 (WP_011136132.1, 71 aa)
- SctI, Type III secretion system inner rod protein YscI/LcrO/PrgJ/MxiI/HrpB, SctI family (COG6013): CV_RS12655 (WP_011136134.1, 112 aa)
- SctJ, Type III secretion system inner ring protein YscJ/PrgK/MxiJ/HrcJ, SctJ family (COG4669): CV_RS11825 (WP_011135967.1, 242 aa), CV_RS12660 (WP_011136135.1, 241 aa)
- SctL, Flagellar biosynthesis/Type III secretion system stator protein FliH/YscL/OrgB/HrpE, SctL family (COG1317): CV_RS12700 (WP_011136141.1, 268 aa), CV_RS14705 (WP_011136544.1, 223 aa), CV_RS15395 (WP_043596465.1, 290 aa)
- SctN, Flagellar biosynthesis/Type III secretion system ATPase FliI/YscN/InvC/EscN, SctN family (COG1157): CV_RS12740 (WP_011136150.1, 444 aa), CV_RS12865 (WP_011136175.1, 429 aa), CV_RS14700 (WP_011136543.1, 437 aa), CV_RS15390 (WP_011136681.1, 466 aa)
- SctQ, Flagellar biosynthesis/Type III secretion system protein FliN/YscQ/SpaO/HrcQ, SctQ family (COG1886): CV_RS12755 (WP_080509011.1, 321 aa), CV_RS12850 (WP_011136172.1, 296 aa), CV_RS14730 (WP_011136549.1, 116 aa), CV_RS15365 (WP_011136676.1, 147 aa)
- SctR, Type III secretion system protein YscR/SpaP/EscR/HrcR, SctR family (COG4790): CV_RS12760 (WP_011136154.1, 216 aa), CV_RS12845 (WP_011136171.1, 220 aa)
- SctS, Type III secretion system protein YscS/SpaQ/EscS/HrcS, SctS family (COG4794): CV_RS12765 (WP_011136155.1, 89 aa), CV_RS12840 (WP_011136170.1, 86 aa)
- SctT, Type III secretion system protein YscT/SpaR/EscT/HrcT, SctT family (COG4791): CV_RS12770 (WP_011136156.1, 257 aa), CV_RS12835 (WP_011136169.1, 255 aa)
- SctU, Type III secretion system protein YscU/SpaS/EscU/HrcU, SctU family (COG4792): CV_RS12775 (WP_011136157.1, 351 aa)
- SctV, Type III secretion system gate protein YscV/InvA/EscV/HrcV, SctV family (COG4789): CV_RS12735 (WP_011136149.1, 683 aa), CV_RS12875 (WP_043596248.1, 687 aa)
- SctW, Type III secretion system gate keeper YopN/LcrE/InvE/HrpJ, SctW family (COG6017): CV_RS12670 (WP_011136137.1, 368 aa), CV_RS12880 (WP_011136178.1, 373 aa)
- SycN, Type III secretion system chaperone SycN (COG6023): CV_RS12730 (WP_011136148.1, 121 aa)
- TyeA, Type III secretion system gate regulator TyeA, interacts with or fused to YopN/HrpJ/SctW (COG6024): CV_RS12670 (WP_011136137.1, 368 aa)
- YlqH, Type III secretion system substrate exporter, FlhB-like (COG2257): CV_RS19160 (WP_011137418.1, 112 aa)
- YopH, Type III secretion system effector, protein-tyrosine-phosphatase YopH (COG5599): CV_RS22035 (WP_011134529.1, 489 aa)
- YopT, Type III secretion system effector YopT, cysteine protease C58 family (COG6029): CV_RS01195 (WP_158303293.1, 315 aa)
- YscB, Type III secretion system pore protein YscB, YscB/CesT family (COG6020): CV_RS04755 (WP_011134530.1, 136 aa)
- YscE, Type III secretion system needle pore protein YscE/SsaE/EscE (COG6019): CV_RS12705 (WP_011136142.1, 73 aa)
Not found in this genome: LcrQ (COG6030), SctA (COG6009), SctB (COG6010), SctG (COG3126), SctK (COG6014), SctO (COG6015), SctP (COG6016), YopE (COG6025), YopM (COG4886), YopP (COG6026), YopR (COG6028), YscG (COG6018), YscX (COG6022)
